One subsystem of 243061.5 (emmamglass/ProbioticsAndWomensHealth), a genome-scale metabolic model of Mycobacterium sherrisii: 13 reactions and 16 genes.
The model file names no subsystems; reactions are grouped by the subsystem or pathway that their identifiers have in BiGG, VMH, KEGG or MetaCyc, so a group may be only a fragment of its pathway.
Gene identifiers with a prefix, such as mshg:MSG_00437, appear to be sequence matches in KEGG and can belong to other species.

reaction | equation | compartment | EC | gene rule | PMID
chitobiose N-acetylglucosaminohydrolase | Chitobiose + H2O <=> 2 N-Acetyl-beta-D-glucosamine | cytosol | 3.2.1.52 | mshg:MSG_00437 or rmr:Rmar_0925 or rbar:AWN76_000305 or pth:PTH_2281 or aaxa:NCTC10138_00181 or sgn:SGRA_1851 or aak:AA2016_0161 | -
N-Acetyl-D-glucosamine-6-phosphate amidohydrolase | N-Acetyl-D-glucosamine 6-phosphate + H2O <=> D-Glucosamine phosphate + Acetate | cytosol | 3.5.1.25 | mfj:MFLOJ_22960 or acta:C1701_11900 | -
Phosphoglucosamine Mutase | D-Glucosamine phosphate <=> D-Glucosamine1-phosphate | cytosol | 5.4.2.10 | mfj:MFLOJ_24710 | -
Glucosamine-1-Phosphate N-Acetyltransferase | Acetyl-CoA + D-Glucosamine1-phosphate => CoA + H+ + N-Acetyl-D-glucosamine1-phosphate | cytosol | 2.3.1.157 | mfj:MFLOJ_46750 | -
Udp-N-Acetylglucosamine Diphosphorylase | N-Acetyl-D-glucosamine1-phosphate + UTP <=> PPi + UDP-N-acetylglucosamine | cytosol | 2.7.7.23 | mfj:MFLOJ_46750 | -
Phosphoenolpyruvate:Udp-N-Acetyl-D-Glucosamine 1-Carboxyvinyl-Transferase | UDP-N-acetylglucosamine + Phosphoenolpyruvate => UDP-N-acetylglucosamine enolpyruvate + Phosphate | cytosol | 2.5.1.7 | mfj:MFLOJ_50100 | -
UDP-N-acetylmuramate:NADP+ oxidoreductase | NADP + UDP-MurNAc <=> UDP-N-acetylglucosamine enolpyruvate + NADPH + H+ | cytosol | 1.1.1.158, 1.3.1.98 | myo:OEM_45750 | -
UDP-N-acetylmuramate:NADP+ oxidoreductase | UDP-MurNAc + NAD <=> NADH + H+ + UDP-N-acetylglucosamine enolpyruvate | cytosol | 1.1.1.158, 1.3.1.98 | myo:OEM_45750 | -
UDP-N-acetyl-D-glucosamine 2-epimerase | UDP-N-acetylglucosamine <=> UDP-N-acetyl-D-mannosamine | cytosol | 5.1.3.14 | - | -
CDP-4-dehydro-3,6-dideoxy-D-glucose:NAD+ 3-oxydoreductase | CDP-4-dehydro-3,6-dideoxy-D-glucose + H2O + NAD <=> CDP-4-dehydro-6-deoxy-D-glucose + NADH + H+ | cytosol | 1.17.1.1 | afi:Acife_2067 or ais:BUW96_08720 | -
CDP-4-dehydro-3,6-dideoxy-D-glucose:NADP+ 3-oxydoreductase | H2O + NADP + CDP-4-dehydro-3,6-dideoxy-D-glucose <=> NADPH + H+ + CDP-4-dehydro-6-deoxy-D-glucose | cytosol | 1.17.1.1 | afi:Acife_2067 or ais:BUW96_08720 | -
CTP:N-acetylneuraminate cytidylyltransferase | 5-acetamido-3,5-dideoxy-D-glycero-beta-D-galacto-non-2-ulopyranosonate + CTP => CMP-N-acetylneuraminate + PPi + H+ | cytosol | 2.7.7.43 | psai:C3B54_111625 | -
Ctp:N-Glycoloylneuraminate Cytidylyltransferase | NeuNGc + CTP => CMP-NeuNGc + PPi + H+ | cytosol | 2.7.7.43 | psai:C3B54_111625 | -

Subsystem: Amino sugar and nucleotide sugar metabolism